Pyruvate metabolism - Tenacibaculum dicentrarchi
KEGG pathway tdi00620
Organism: Tenacibaculum dicentrarchi (Prokaryotes > Bacteria > Bacteroidota > Tenacibaculum)
Projected from a reference pathway through KEGG orthologs, so not all of it need apply to this organism.
Class: Metabolism > Carbohydrate metabolism

Pyruvate oxidation, pyruvate => acetyl-CoA (module M00307, complete in this genome):
1) Pyruvate + Thiamin diphosphate => 2-(alpha-Hydroxyethyl)thiamine diphosphate. Pyruvate + Thiamin diphosphate <=> 2-(alpha-Hydroxyethyl)thiamine diphosphate + CO2 (R00014, EC 1.2.4.1). Catalysed by pyruvate dehydrogenase E1 component subunit alpha: AUW17_09980; pyruvate dehydrogenase E1 component subunit beta: AUW17_11465.
2) 2-(alpha-Hydroxyethyl)thiamine diphosphate + Enzyme N6-(lipoyl)lysine <=> [Dihydrolipoyllysine-residue acetyltransferase] S-acetyldihydrolipoyllysine + Thiamin diphosphate (R03270, EC 1.2.4.1). Catalysed by pyruvate dehydrogenase E1 component subunit alpha: AUW17_09980; pyruvate dehydrogenase E1 component subunit beta: AUW17_11465.
3) [Dihydrolipoyllysine-residue acetyltransferase] S-acetyldihydrolipoyllysine <=> Acetyl-CoA + Enzyme N6-(dihydrolipoyl)lysine. Acetyl-CoA + Enzyme N6-(dihydrolipoyl)lysine <=> CoA + [Dihydrolipoyllysine-residue acetyltransferase] S-acetyldihydrolipoyllysine (R02569, EC 2.3.1.12). Catalysed by pyruvate dehydrogenase E2 component (dihydrolipoyllysine-residue acetyltransferase): AUW17_09985.
* Alternative to steps 1-3: Pyruvate => Acetyl-CoA. Pyruvate + CoA + NAD+ <=> Acetyl-CoA + CO2 + NADH + H+ (R00209, EC 1.2.1.104). Catalysed by pyruvate dehydrogenase E1 component subunit alpha: AUW17_09980; pyruvate dehydrogenase E1 component subunit beta: AUW17_11465; dihydrolipoyl dehydrogenase: AUW17_10200, AUW17_08090; pyruvate dehydrogenase E2 component (dihydrolipoyllysine-residue acetyltransferase): AUW17_09985.
4) Enzyme N6-(dihydrolipoyl)lysine <=> Enzyme N6-(lipoyl)lysine. Enzyme N6-(dihydrolipoyl)lysine + NAD+ <=> Enzyme N6-(lipoyl)lysine + NADH + H+ (R07618, EC 1.8.1.4). Catalysed by dihydrolipoyl dehydrogenase: AUW17_10200, AUW17_08090.

Phosphate acetyltransferase-acetate kinase pathway, acetyl-CoA => acetate (module M00579, complete in this genome):
1) Acetyl-CoA <=> Acetyl phosphate. Acetyl-CoA + Orthophosphate <=> CoA + Acetyl phosphate (R00230, EC 2.3.1.8). Catalysed by phosphate acetyltransferase: AUW17_02265.
2) Acetyl phosphate <=> Acetate. ATP + Acetate <=> ADP + Acetyl phosphate (R00315, EC 2.7.2.1). Catalysed by acetate kinase: AUW17_02270.

Further reactions:
* (S)-Malate <=> Pyruvate + CO2. (S)-Malate + NADP+ <=> Pyruvate + CO2 + NADPH + H+ (R00216, EC 1.1.1.40). Catalysed by malate dehydrogenase (oxaloacetate-decarboxylating)(NADP+): AUW17_00795.
* Oxaloacetate <=> (S)-Malate. (S)-Malate + NAD+ <=> Oxaloacetate + NADH + H+ (R00342, EC 1.1.1.37). Catalysed by malate dehydrogenase: AUW17_09825.
* Phosphoenolpyruvate => Pyruvate. ATP + Pyruvate <=> ADP + Phosphoenolpyruvate (R00200, EC 2.7.1.40). Catalysed by pyruvate kinase: AUW17_11275.
* Acetate <=> Acetyl adenylate. ATP + Acetate <=> Diphosphate + Acetyl adenylate (R00316, EC 6.2.1.1). Catalysed by acetyl-CoA synthetase: AUW17_08710.
* Acetyl adenylate <=> Acetyl-CoA. Acetyl adenylate + CoA <=> AMP + Acetyl-CoA (R00236, EC 6.2.1.1). Catalysed by acetyl-CoA synthetase: AUW17_08710.
* Acetyl-CoA => Acetoacetyl-CoA. 2 Acetyl-CoA <=> CoA + Acetoacetyl-CoA (R00238, EC 2.3.1.9). Catalysed by acetyl-CoA C-acetyltransferase: AUW17_09910.
* Pyruvate => Oxaloacetate. ATP + Pyruvate + HCO3- <=> ADP + Orthophosphate + Oxaloacetate (R00344, EC 6.4.1.1). Catalysed by pyruvate carboxylase: AUW17_09810.
* Acetyl-CoA => Malonyl-CoA. ATP + Acetyl-CoA + HCO3- <=> ADP + Orthophosphate + Malonyl-CoA (R00742, EC 6.4.1.2). Catalysed by acetyl-CoA carboxylase, biotin carboxylase subunit: AUW17_10910; acetyl-CoA carboxylase carboxyl transferase subunit alpha: AUW17_07045; acetyl-CoA carboxylase carboxyl transferase subunit beta: AUW17_02125; acetyl-CoA carboxylase biotin carboxyl carrier protein: AUW17_10905.
* Acetyl-CoA => alpha-Isopropylmalate. alpha-Isopropylmalate + CoA <=> Acetyl-CoA + 3-Methyl-2-oxobutanoic acid + H2O (R01213, EC 2.3.3.13). Catalysed by 2-isopropylmalate synthase: AUW17_05635.
* Oxaloacetate <=> Phosphoenolpyruvate. ATP + Oxaloacetate <=> ADP + Phosphoenolpyruvate + CO2 (R00341, EC 4.1.1.49). Catalysed by phosphoenolpyruvate carboxykinase (ATP): AUW17_10435.
* Phosphoenolpyruvate => Pyruvate. Nucleoside triphosphate + Pyruvate <=> NDP + Phosphoenolpyruvate (R02320, EC 2.7.1.40). Catalysed by pyruvate kinase: AUW17_11275.
* (S)-Malate <=> Fumarate. (S)-Malate <=> Fumarate + H2O (R01082, EC 4.2.1.2). Catalysed by fumarate hydratase, class II: fumC (AUW17_04635).
* (S)-Lactate => Pyruvate. (S)-Lactate + 2 Ferricytochrome c <=> Pyruvate + 2 Ferrocytochrome c + 2 H+ (R00196, EC 1.1.2.3). Catalysed by L-lactate dehydrogenase (cytochrome): AUW17_07995.
* Acetaldehyde <=> Acetate. Acetaldehyde + NAD+ + H2O <=> Acetate + NADH + H+ (R00710, EC 1.2.1.3). Catalysed by aldehyde dehydrogenase (NAD+): AUW17_01310.
* (R)-S-Lactoylglutathione => (R)-Lactate. (R)-S-Lactoylglutathione + H2O <=> Glutathione + (R)-Lactate (R01736, EC 3.1.2.6). Catalysed by hydroxyacylglutathione hydrolase: AUW17_11945.

Modules complete in this genome:
* Phosphate acetyltransferase-acetate kinase pathway, acetyl-CoA => acetate (M00579)
* Pyruvate oxidation, pyruvate => acetyl-CoA (M00307)
